Organism: Vaccinium macrocarpon
Source: MapMan bin assignment (PLAZA 5.0)

Genes assigned to this bin (1):
- vmacro22713

MapMan bin: Protein biosynthesis > organelle machinery > plastidial ribosome > small ribosomal subunit proteome > component psRPS10
Identifier: 17.7.2.2.10
Parent bin: Protein biosynthesis > organelle machinery > plastidial ribosome > small ribosomal subunit proteome
